EMBL GEMs Collinsella phocaeensis Marseille P3245: Arginine and proline metabolism
Organism: Collinsella phocaeensis Marseille P3245
20 reactions and 15 genes.
The model file names no subsystems; reactions are grouped by the subsystem or pathway that their identifiers have in BiGG, VMH, KEGG or MetaCyc, so a group may be only a fragment of its pathway.

1. Acetylornithine transaminase, EC 2.6.1.11
   N2-Acetyl-L-ornithine + 2-Oxoglutarate <-> N-Acetyl-L-glutamate 5-semialdehyde + L-Glutamate  (cytosol)
   Genes: WP_072415073.1

2. N-acetyl-g-glutamyl-phosphate reductase, EC 1.2.1.38
   N-Acetyl-L-glutamate 5-semialdehyde + Nicotinamide adenine dinucleotide phosphate + Phosphate <-> N-Acetyl-L-glutamyl 5-phosphate + H+ + Nicotinamide adenine dinucleotide phosphate - reduced  (cytosol)
   Genes: WP_072415070.1

3. N-acetylornithine deacetylase
   N-Acetyl-L-glutamate 5-semialdehyde + H2O -> Acetate + L-Glutamate 5-semialdehyde  (cytosol)

4. L-glutamate 5-semialdehyde dehydratase (spontaneous)
   L-Glutamate 5-semialdehyde -> 1-Pyrroline-5-carboxylate + H+ + H2O  (cytosol)
   Genes: none (spontaneous)

5. Pyrroline-5-carboxylate reductase, EC 1.5.1.2
   1-Pyrroline-5-carboxylate + 2 H+ + Nicotinamide adenine dinucleotide phosphate - reduced -> Nicotinamide adenine dinucleotide phosphate + L-Proline  (cytosol)
   Genes: WP_072414906.1

6. Pyrroline-5-carboxylate reductase(nadh), EC 1.5.99.8
   1-Pyrroline-5-carboxylate + 2 H+ + Nicotinamide adenine dinucleotide - reduced -> Nicotinamide adenine dinucleotide + L-Proline  (cytosol)
   Genes: WP_072414906.1

7. N-acetylglutamate synthase, EC 2.3.1.1
   Acetyl-CoA + L-Glutamate -> N-Acetyl-L-glutamate + Coenzyme A + H+  (cytosol)
   Genes: WP_072415071.1

8. Acetylglutamate kinase, EC 2.7.2.8
   N-Acetyl-L-glutamate + ATP -> N-Acetyl-L-glutamyl 5-phosphate + ADP  (cytosol)
   Genes: WP_072415072.1

9. Glutamate 5-kinase, EC 2.7.2.11
   ATP + L-Glutamate -> ADP + L-Glutamate 5-phosphate  (cytosol)
   Genes: WP_072415729.1

10. Glutamate-5-semialdehyde dehydrogenase, EC 1.2.1.41
   L-Glutamate 5-phosphate + H+ + Nicotinamide adenine dinucleotide phosphate - reduced -> L-Glutamate 5-semialdehyde + Nicotinamide adenine dinucleotide phosphate + Phosphate  (cytosol)
   Genes: WP_072415728.1

11. Glutamate 5 semialdehyde dehydrogenase, EC 1.2.1.41
   L-Glutamate 5-phosphate + H+ + Nicotinamide adenine dinucleotide - reduced -> L-Glutamate 5-semialdehyde + Nicotinamide adenine dinucleotide + Phosphate  (cytosol)
   Genes: WP_072415728.1

12. Carbamoyl-phosphate synthase (glutamine-hydrolysing), EC 6.3.5.5
   2 ATP + L-Glutamine + H2O + Bicarbonate -> 2 ADP + Carbamoyl phosphate + L-Glutamate + 2 H+ + Phosphate  (cytosol)
   Genes: WP_072414819.1 or (WP_072414818.1 and WP_072414819.1)

13. Ornithine carbamoyltransferase, EC 2.1.3.3
   Carbamoyl phosphate + Ornithine <-> L-Citrulline + H+ + Phosphate  (cytosol)
   Genes: WP_072415030.1 or WP_072415231.1 or WP_072415300.1

14. Argininosuccinate synthase, EC 6.3.4.5
   L-Aspartate + ATP + L-Citrulline -> AMP + N(omega)-(L-Arginino)succinate + H+ + Diphosphate  (cytosol)
   Genes: WP_072415711.1

15. Argininosuccinate lyase, EC 4.3.2.1
   N(omega)-(L-Arginino)succinate <-> L-Arginine + Fumarate  (cytosol)
   Genes: WP_072415709.1

16. 5-methylthioribose kinase, EC 2.7.1.100
   5-Methylthio-D-ribose + ATP -> ADP + H+ + 5-Methylthio-5-deoxy-D-ribose 1-phosphate  (cytosol)
   Genes: WP_072415052.1

17. 5-methylthioribose-1-phosphate isomerase, EC 5.3.1.23
   5-Methylthio-5-deoxy-D-ribose 1-phosphate <-> 5-Methylthio-5-deoxy-D-ribulose 1-phosphate  (cytosol)
   Genes: WP_072415052.1

18. 5-Methylthio-5-deoxy-D-ribulose 1-phosphate dehydratase, EC 4.2.1.109
   5-Methylthio-5-deoxy-D-ribulose 1-phosphate -> H2O + 2,3-diketo-5-methylthio-1-phosphopentane  (cytosol)

19. 2,3-diketo-5-methylthio-1-phosphopentane degradation reaction
   H2O + O2 + 2,3-diketo-5-methylthio-1-phosphopentane -> Formate + 2 H+ + Phosphate + 2-keto-4-methylthiobutyrate  (cytosol)

20. Ornithine transaminase, EC 2.6.1.13
   2-Oxoglutarate + Ornithine -> L-Glutamate + L-Glutamate 5-semialdehyde  (cytosol)
   Genes: WP_072415073.1